# Cell wall organisation > pectin > modification and degradation > polygalacturonase activities

Organism: Zea mays
Source: MapMan bin assignment (PLAZA 5.0)

Cell wall organisation > pectin > modification and degradation > polygalacturonase activities > polygalacturonase (QRT2) (3):
LOC103644219, LOC103644218, LOC103644217

Cell wall organisation > pectin > modification and degradation > polygalacturonase activities > polygalacturonase (QRT3) (1):
- LOC100191933 (Polygalacturonase QRT3)

Cell wall organisation > pectin > modification and degradation > polygalacturonase activities > polygalacturonase (PGX1) (3):
- LOC100273736 (uncharacterized LOC100273736)
- LOC100282388 (polygalacturonase)
- LOC100284545 (polygalacturonase)

Cell wall organisation > pectin > modification and degradation > polygalacturonase activities > non-catalytic polygalacturonase regulator (2):
LOC100279594, LOC103632591

Identifier: 21.3.5.1
Parent bin: Cell wall organisation > pectin > modification and degradation
Child terms with annotated genes: Cell wall organisation > pectin > modification and degradation > polygalacturonase activities > polygalacturonase (QRT2) (3); Cell wall organisation > pectin > modification and degradation > polygalacturonase activities > polygalacturonase (QRT3) (1); Cell wall organisation > pectin > modification and degradation > polygalacturonase activities > polygalacturonase (PGX1) (3); Cell wall organisation > pectin > modification and degradation > polygalacturonase activities > non-catalytic polygalacturonase regulator (2)
